# Virion - Human immunodeficiency virus - Salmo salar (Atlantic salmon)
KEGG pathway sasa03260
Organism: Salmo salar (Atlantic salmon) (Eukaryotes > Animals > Fishes > other Teleostei)
Projected from a reference pathway through KEGG orthologs, so not all of it need apply to this organism.
Class: Genetic Information Processing > Information processing in viruses

[Genes]
  106579893: C-C chemokine receptor type 5-like [K04180]
  106605479: C-C chemokine receptor type 5-like [K04180]
  cxcr4 (100306754): C-X-C chemokine receptor type 4 [K04189]
  106569491: C-X-C chemokine receptor type 4-like [K04189]
  106581841: C-X-C chemokine receptor type 4-like [K04189]
  106600212: C-X-C chemokine receptor type 4-like [K04189]
  100136501: hemicentin-1 [K06454]
  CD4 (100136502): CD4-like protein [K06454]
  c209a (100286644): CD209 antigen-like protein A [K06563]
  106573404: CD209 antigen-like protein A [K06563]
  106610425: CD209 antigen-like protein C [K06563]
